UDP-N-acetyl-alpha-D-glucosamine biosynthesis in Lonepinella koalarum

Class: Nucleotide-sugar biosynthesis. Proteins placed by automatic annotation (unreviewed entries).

Sub-pathway: UDP-N-acetyl-alpha-D-glucosamine from N-acetyl-alpha-D-glucosamine 1-phosphate
Step 1 of 1: UDP-N-acetylglucosamine diphosphorylase (EC 2.7.7.23); glucosamine-1-phosphate N-acetyltransferase (EC 2.3.1.157). Genes: glmU (EV692_0082, A0A4R1L492)
  N-acetyl-alpha-D-glucosamine 1-phosphate + UTP + H(+) = UDP-N-acetyl-alpha-D-glucosamine + diphosphate [RHEA:13509]
  alpha-D-glucosamine 1-phosphate + acetyl-CoA = N-acetyl-alpha-D-glucosamine 1-phosphate + CoA + H(+) [RHEA:13725]
